One subsystem of EMBL GEMs Legionella fallonii LLAP 10, a genome-scale metabolic model of Legionella fallonii LLAP 10: 5 reactions and 3 genes.
The model file names no subsystems; reactions are grouped by the subsystem or pathway that their identifiers have in BiGG, VMH, KEGG or MetaCyc, so a group may be only a fragment of its pathway.

1. 3-hydroxyacyl-CoA dehydratase (3-hydroxyisobutyryl-CoA) (mitochondria), EC 4.2.1.17
   H2O + 2-Methylprop-2-enoyl-CoA => (S)-3-Hydroxyisobutyryl-CoA  (cytosol)

2. 2 Methylprop 2 enoyl CoA  2 Methylbut 2 enoyl CoA, EC 4.2.1.17
   H2O + Trans-2-Methylbut-2-enoyl-CoA <=> (S)-3-Hydroxy-2-methylbutyryl-CoA  (cytosol)

3. 3 hydroxyacyl CoA dehydrogenase  2 Methylacetoacetyl CoA, EC 1.1.1.35
   NAD+ + (S)-3-Hydroxy-2-methylbutyryl-CoA <=> H+ + NADH + 2-Methyl-3-acetoacetyl-CoA  (cytosol)
   Genes: WP_045095327.1

4. 2-Methylacetyl-CoA thiolase, EC 2.3.1.9
   CoA + 2-Methyl-3-acetoacetyl-CoA => Acetyl-CoA + Propanoyl-CoA  (cytosol)
   Genes: WP_045094406.1 or WP_045095328.1

5. 2-oxoisovalerate dehydrogenase (acylating; 3-methyl-2-oxopentanoate), EC 1.2.1.25
   (S)-3-Methyl-2-oxopentanoate + CoA + NAD+ => CO2 + NADH + 2-Methylbutanoyl-CoA  (cytosol)

Subsystem: Valine, leucine and isoleucine degradation